N(7)-methylguanine-tRNA biosynthesis in Paenibacillus catalpae

Class: tRNA modification. Proteins placed by automatic annotation (unreviewed entries).

Member: tRNA (guanine(46)-N(7))-methyltransferase (EC 2.1.1.33). Genes: trmB (SAMN05216378_3110, A0A1I2AIH9)
  guanosine(46) in tRNA + S-adenosyl-L-methionine = N(7)-methylguanosine(46) in tRNA + S-adenosyl-L-homocysteine [RHEA:42708]
